Organism: Exidia glandulosa HHB12029. Proteins placed by automatic annotation (unreviewed entries).

Other members. Genes: EXIGLDRAFT_840929 (A0A165E7E7)

Pathway: S-adenosylmethioninamine biosynthesis (amine and polyamine biosynthesis) in Exidia glandulosa HHB12029.
